Protein export - Lactococcus protaetiae
KEGG pathway lack03060
Organism: Lactococcus protaetiae (Prokaryotes > Bacteria > Bacilli > Lactococcus)
Derived from the reference map by orthology, which does not show that the pathway is active here.
Class: Genetic Information Processing > Folding, sorting and degradation

The protein export is the active transport of proteins from the cytoplasm to the exterior of the cell, or to the periplasmic compartment in Gram-negative bacteria. The sec dependent pathway is the general protein export system that transports newly synthesized proteins into or across the cell membrane. The translocation channel is formed from a conserved trimeric membrane protein complex, called the Sec61/SecY complex. The twin-arginine translocation (Tat) pathway is another protein transport system that transports folded proteins in bacteria, archaea, and chloroplasts. Many Tat systems comprise three functionally different membrane proteins, TatA, TatB, and TatC, but TatA and TatE seem to have overlapping functions, with TatA having by far the more important role.

## Genes
* FLP15_12490: accessory Sec system protein translocase subunit SecY2 [K03076]
* secE (FLP15_01165): preprotein translocase subunit SecE [K03073]
* secG (FLP15_09965): preprotein translocase subunit SecG [K03075]
* secG (FLP15_12425): preprotein translocase subunit SecG [K03075]
* yajC (FLP15_01290): preprotein translocase subunit YajC [K03210]
* yidC (FLP15_05485): membrane protein insertase YidC [K03217]
* secA (FLP15_03235): preprotein translocase subunit SecA [K03070; EC 7.4.2.8]
* secA2 (FLP15_12495): accessory Sec system translocase SecA2 [K03070; EC 7.4.2.8]
* FLP15_11075: signal recognition particle protein [K03106; EC 3.6.5.4]
* ffs (FLP15_06420): signal recognition particle sRNA small type [K01983]
* ftsY (FLP15_10805): signal recognition particle-docking protein FtsY [K03110]
* lepB (FLP15_02380): signal peptidase I [K03100; EC 3.4.21.89]
* FLP15_09510: signal peptidase II [K03101; EC 3.4.23.36]
